# Glutathione metabolism - Actinomyces howellii
KEGG pathway ahw00480
Organism: Actinomyces howellii (Prokaryotes > Bacteria > Actinomycetota > Actinomyces)
Projected from a reference pathway through KEGG orthologs, so not all of it need apply to this organism.
Class: Metabolism > Metabolism of other amino acids

Reactions:
L-Glutamate => gamma-L-Glutamyl-L-cysteine. ATP + L-Glutamate + L-Cysteine <=> ADP + Orthophosphate + gamma-L-Glutamyl-L-cysteine (R00894, EC 6.3.2.2). Catalysed by glutamate---cysteine ligase / carboxylate-amine ligase: ybdK (NCTC11636_01068).
Cys-Gly => Glycine + L-Cysteine. Cys-Gly + H2O <=> L-Cysteine + Glycine (R00899, EC 3.4.11.1, 3.4.11.2). Catalysed by leucyl aminopeptidase: pepA (NCTC11636_00242); aminopeptidase N: pepN_1 (NCTC11636_00384), pepN_2 (NCTC11636_00867).
R-S-Cysteinylglycine => S-Substituted L-cysteine + Glycine. R-S-Cysteinylglycine + H2O <=> S-Substituted L-cysteine + Glycine (R04951, EC 3.4.11.1, 3.4.11.2). Catalysed by leucyl aminopeptidase: pepA; aminopeptidase N: pepN_1, pepN_2.
NADP+ => NADPH. Isocitrate + NADP+ <=> 2-Oxoglutarate + CO2 + NADPH + H+ (R00267, EC 1.1.1.42). Catalysed by isocitrate dehydrogenase: icd (NCTC11636_02430).
NADP+ => NADPH. 6-Phospho-D-gluconate + NADP+ <=> D-Ribulose 5-phosphate + CO2 + NADPH + H+ (R01528, EC 1.1.1.44). Catalysed by 6-phosphogluconate dehydrogenase: yqjI (NCTC11636_00385).
NADP+ => NADPH. beta-D-Glucose 6-phosphate + NADP+ <=> D-Glucono-1,5-lactone 6-phosphate + NADPH + H+ (R02736, EC 1.1.1.363, 1.1.1.49). Catalysed by glucose-6-phosphate 1-dehydrogenase: zwf (NCTC11636_00386).
Putrescine => Spermidine. S-Adenosylmethioninamine + Putrescine <=> 5'-Methylthioadenosine + Spermidine (R01920, EC 2.5.1.16). Catalysed by spermidine synthase: speE (NCTC11636_00624).
Cadaverine => Aminopropylcadaverine. S-Adenosylmethioninamine + Cadaverine <=> 5'-Methylthioadenosine + Aminopropylcadaverine (R08359, EC 2.5.1.16). Catalysed by spermidine synthase: speE.
